A KEGG organism pathway
Organism: Amycolatopsis mediterranei S699 (Prokaryotes > Bacteria > Actinomycetota > Amycolatopsis)
Projected from a reference pathway through KEGG orthologs, so not all of it need apply to this organism.

Reaction sequence 1
(1) L-Valine <=> 3-Methyl-2-oxobutanoic acid. L-Valine + 2-Oxoglutarate <=> 3-Methyl-2-oxobutanoic acid + L-Glutamate (R01214, EC 2.6.1.42). Catalysed by branched-chain amino acid aminotransferase: ilvE (AMES_4696), ilvE (AMES_2159).
(2) 3-Methyl-2-oxobutanoic acid => 2-Dehydropantoate. 5,10-Methylenetetrahydrofolate + 3-Methyl-2-oxobutanoic acid + H2O <=> Tetrahydrofolate + 2-Dehydropantoate (R01226, EC 2.1.2.11). Catalysed by 3-methyl-2-oxobutanoate hydroxymethyltransferase: panB (AMES_1202).
(3) 2-Dehydropantoate <=> (R)-Pantoate. (R)-Pantoate + NADP+ <=> 2-Dehydropantoate + NADPH + H+ (R02472, EC 1.1.1.169). Catalysed by 2-dehydropantoate 2-reductase: apbA (AMES_4521), AMES_6346, apbA (AMES_7159).
(4) New starting compound: L-Aspartate => beta-Alanine. L-Aspartate <=> beta-Alanine + CO2 (R00489, EC 4.1.1.11). Catalysed by aspartate 1-decarboxylase: panD (AMES_4973), panD (AMES_8604).
(5) (R)-Pantoate + beta-Alanine => Pantothenate. ATP + (R)-Pantoate + beta-Alanine <=> AMP + Diphosphate + Pantothenate (R02473, EC 6.3.2.1). Catalysed by pantoate--beta-alanine ligase: panC (AMES_8605).

Reaction sequence 2
(1) Pantothenate => D-4'-Phosphopantothenate. ATP + Pantothenate <=> ADP + D-4'-Phosphopantothenate (R03018, EC 2.7.1.33). Catalysed by type I pantothenate kinase: coaA (AMES_0175); type III pantothenate kinase: coaX (AMES_8603).
(2) D-4'-Phosphopantothenate => (R)-4'-Phosphopantothenoyl-L-cysteine. CTP + D-4'-Phosphopantothenate + L-Cysteine <=> CMP + Diphosphate + (R)-4'-Phosphopantothenoyl-L-cysteine (R04231, EC 6.3.2.5). Catalysed by phosphopantothenoylcysteine decarboxylase / phosphopantothenate---cysteine ligase: AMES_2729.
(3) (R)-4'-Phosphopantothenoyl-L-cysteine => Pantetheine 4'-phosphate. (R)-4'-Phosphopantothenoyl-L-cysteine <=> Pantetheine 4'-phosphate + CO2 (R03269, EC 4.1.1.36). Catalysed by phosphopantothenoylcysteine decarboxylase / phosphopantothenate---cysteine ligase: AMES_2729.
(4) Pantetheine 4'-phosphate <=> Dephospho-CoA. ATP + Pantetheine 4'-phosphate <=> Diphosphate + Dephospho-CoA (R03035, EC 2.7.7.3). Catalysed by pantetheine-phosphate adenylyltransferase: coaD (AMES_1776).
(5) Dephospho-CoA => CoA. ATP + Dephospho-CoA <=> ADP + CoA (R00130, EC 2.7.1.24). Catalysed by dephospho-CoA kinase: coaE (AMES_6034).

Further reactions
  3-Aminopropanal => beta-Alanine. 3-Aminopropanal + NAD+ + H2O <=> beta-Alanine + NADH + H+ (R00904, EC 1.2.1.3). Catalysed by aldehyde dehydrogenase (NAD+): AMES_0878, AMES_3788, AMES_7025, AMES_7101, AMES_1392.
  CoA + Apo-[acyl-carrier protein] => Acyl-carrier protein + Adenosine 3',5'-bisphosphate. CoA + Apo-[acyl-carrier protein] <=> Adenosine 3',5'-bisphosphate + Acyl-carrier protein (R01625, EC 2.7.8.7, 2.7.8.-). Catalysed by holo-[acyl-carrier protein] synthase: acpS (AMES_3583); 4'-phosphopantetheinyl transferase: AMES_8275.
  Pyruvate => (S)-2-Acetolactate. (S)-2-Acetolactate + CO2 <=> 2 Pyruvate (R00226, EC 2.2.1.6). Catalysed by acetolactate synthase I/II/III large subunit: ilvB (AMES_0334), ilvB (AMES_2986), ilvB (AMES_1673), ilvB (AMES_7766), ilvB (AMES_2593); acetolactate synthase I/III small subunit: ilvH (AMES_1674).
  (S)-2-Acetolactate => (R)-2,3-Dihydroxy-3-methylbutanoate. (R)-2,3-Dihydroxy-3-methylbutanoate + NADP+ <=> (S)-2-Acetolactate + NADPH + H+ (R04439, EC 1.1.1.86). Catalysed by ketol-acid reductoisomerase: ilvC (AMES_1675).
  (R)-2,3-Dihydroxy-3-methylbutanoate => 3-Methyl-2-oxobutanoic acid. (R)-2,3-Dihydroxy-3-methylbutanoate <=> 3-Methyl-2-oxobutanoic acid + H2O (R04441, EC 4.2.1.9). Catalysed by dihydroxy-acid dehydratase: ilvD (AMES_1671), ilvD (AMES_7390).
  5,6-Dihydrouracil => 3-Ureidopropionate. 5,6-Dihydrouracil + H2O <=> 3-Ureidopropionate (R02269, EC 3.5.2.2). Catalysed by dihydropyrimidinase: AMES_6546.
  3-Ureidopropionate => beta-Alanine. 3-Ureidopropionate + H2O <=> beta-Alanine + CO2 + Ammonia (R00905, EC 3.5.1.6). Catalysed by beta-ureidopropionase: AMES_6545; beta-ureidopropionase / N-carbamoyl-L-amino-acid hydrolase: AMES_4714, AMES_1259.
  Pantetheine => Pantetheine 4'-phosphate. ATP + Pantetheine <=> ADP + Pantetheine 4'-phosphate (R02971, EC 2.7.1.33). Catalysed by type I pantothenate kinase: coaA; type III pantothenate kinase: coaX.
  N-((R)-Pantothenoyl)-L-cysteine => (R)-4'-Phosphopantothenoyl-L-cysteine. ATP + N-((R)-Pantothenoyl)-L-cysteine <=> ADP + (R)-4'-Phosphopantothenoyl-L-cysteine (R04391, EC 2.7.1.33). Catalysed by type I pantothenate kinase: coaA; type III pantothenate kinase: coaX.

This pathway is Pantothenate and CoA biosynthesis - Amycolatopsis mediterranei S699.
KEGG pathway amm00770
Class: Metabolism > Metabolism of cofactors and vitamins

Modules complete in this genome
  Valine/isoleucine biosynthesis, pyruvate => valine / 2-oxobutanoate => isoleucine (M00019)
  Pantothenate biosynthesis, valine/L-aspartate => pantothenate (M00119)
  Coenzyme A biosynthesis, pantothenate => CoA (M00120)
